# Protein biosynthesis > organelle machinery > mitochondrial ribosome > large ribosomal subunit proteome > component mtRPL24

Organism: Durio zibethinus
Source: MapMan bin assignment (PLAZA 5.0)

Genes assigned to this bin (2):
- Duzib133G0007
- Duzib138G0407

Identifier: 17.7.1.1.23
Parent bin: Protein biosynthesis > organelle machinery > mitochondrial ribosome > large ribosomal subunit proteome
